A KEGG organism pathway
Organism: Austrofundulus limnaeus (annual killifish) (Eukaryotes > Animals > Fishes > other Teleostei)
Genes are placed on KEGG's reference pathway by orthology. The organism may not use every step.

[Reaction sequence 1]
1. Acetyl-CoA + Oxaloacetate <=> Citrate. Citrate + CoA <=> Acetyl-CoA + H2O + Oxaloacetate (R00351, EC 2.3.3.1). Catalysed by citrate synthase: cs (106522974).
2. Citrate <=> Isocitrate. Citrate <=> cis-Aconitate + H2O (R01325, EC 4.2.1.3). Catalysed by aconitate hydratase: aco2 (106520686), aco1 (106523890), aco2 (106532417). Then: Isocitrate <=> cis-Aconitate + H2O (R01900, EC 4.2.1.3). Catalysed by aconitate hydratase: aco2, aco1. Alternatively: Citrate <=> Isocitrate (R01324, EC 4.2.1.3). Catalysed by aconitate hydratase: aco2, aco1.
3. Isocitrate => 2-Oxoglutarate. Isocitrate + NADP+ <=> Oxalosuccinate + NADPH + H+ (R01899, EC 1.1.1.42). Catalysed by isocitrate dehydrogenase: idh2 (106514339), 106518971, idh1 (106532205). Then: Oxalosuccinate <=> 2-Oxoglutarate + CO2 (R00268, EC 1.1.1.42). Catalysed by isocitrate dehydrogenase: idh2, 106518971, idh1. Alternatively: Isocitrate + NADP+ <=> 2-Oxoglutarate + CO2 + NADPH + H+ (R00267, EC 1.1.1.42). Catalysed by isocitrate dehydrogenase: idh2, 106518971, idh1. Alternatively: Isocitrate + NAD+ <=> 2-Oxoglutarate + CO2 + NADH + H+ (R00709, EC 1.1.1.41). Catalysed by isocitrate dehydrogenase (NAD+): 106512482, idh3b (106523586), idh3g (106525134), 106534100, 106536638.
4. 2-Oxoglutarate + Enzyme N6-(lipoyl)lysine => [Dihydrolipoyllysine-residue succinyltransferase] S-succinyldihydrolipoyllysine. 2-Oxoglutarate + Thiamin diphosphate <=> 3-Carboxy-1-hydroxypropyl-ThPP + CO2 (R00621, EC 1.2.4.2). Catalysed by 2-oxoglutarate dehydrogenase E1 component: 106510856, 106530900. Then: 3-Carboxy-1-hydroxypropyl-ThPP + Enzyme N6-(lipoyl)lysine <=> [Dihydrolipoyllysine-residue succinyltransferase] S-succinyldihydrolipoyllysine + Thiamin diphosphate (R03316, EC 1.2.4.2). Catalysed by 2-oxoglutarate dehydrogenase E1 component: 106510856, 106530900. Alternatively: 2-Oxoglutarate + Enzyme N6-(lipoyl)lysine <=> [Dihydrolipoyllysine-residue succinyltransferase] S-succinyldihydrolipoyllysine + CO2 (R01700, EC 1.2.4.2). Catalysed by 2-oxoglutarate dehydrogenase E1 component: 106510856, 106530900.
5. [Dihydrolipoyllysine-residue succinyltransferase] S-succinyldihydrolipoyllysine <=> Succinyl-CoA + Enzyme N6-(dihydrolipoyl)lysine. Succinyl-CoA + Enzyme N6-(dihydrolipoyl)lysine <=> CoA + [Dihydrolipoyllysine-residue succinyltransferase] S-succinyldihydrolipoyllysine (R02570, EC 2.3.1.61). Catalysed by 2-oxoglutarate dehydrogenase E2 component (dihydrolipoamide succinyltransferase): dlst (106520407), 106525276.
6. Enzyme N6-(dihydrolipoyl)lysine <=> Enzyme N6-(lipoyl)lysine. Enzyme N6-(dihydrolipoyl)lysine + NAD+ <=> Enzyme N6-(lipoyl)lysine + NADH + H+ (R07618, EC 1.8.1.4). Catalysed by dihydrolipoyl dehydrogenase: dld (106518269).
7. Succinyl-CoA <=> Succinate. GTP + Succinate + CoA <=> GDP + Orthophosphate + Succinyl-CoA (R00432, EC 6.2.1.4). Catalysed by succinyl-CoA synthetase alpha subunit: suclg1 (106517152); succinyl-CoA synthetase beta subunit: suclg2 (106518520), sucla2 (106527768). Alternatively: ITP + Succinate + CoA <=> IDP + Orthophosphate + Succinyl-CoA (R00727, EC 6.2.1.4). Catalysed by succinyl-CoA synthetase alpha subunit: suclg1; succinyl-CoA synthetase beta subunit: suclg2, sucla2.
8. Succinate <=> Fumarate. Quinone + Succinate <=> Hydroquinone + Fumarate (R02164, EC 1.3.5.1). Catalysed by succinate dehydrogenase (ubiquinone) flavoprotein subunit: sdha (106528892); succinate dehydrogenase (ubiquinone) iron-sulfur subunit: 106511695, sdhb (106516154), 106518919; succinate dehydrogenase (ubiquinone) cytochrome b560 subunit: sdhc (106520797); succinate dehydrogenase (ubiquinone) membrane anchor subunit: sdhd (106533072).
9. Fumarate <=> (S)-Malate. (S)-Malate <=> Fumarate + H2O (R01082, EC 4.2.1.2). Catalysed by fumarate hydratase, class II: fh (106521559).
10. (S)-Malate <=> Oxaloacetate. (S)-Malate + NAD+ <=> Oxaloacetate + NADH + H+ (R00342, EC 1.1.1.37). Catalysed by malate dehydrogenase: mdh1ab (106526766), 106536176; malate dehydrogenase: mdh2 (106536790).

[Reaction sequence 2]
1. Pyruvate + Thiamin diphosphate => 2-(alpha-Hydroxyethyl)thiamine diphosphate. Pyruvate + Thiamin diphosphate <=> 2-(alpha-Hydroxyethyl)thiamine diphosphate + CO2 (R00014, EC 1.2.4.1). Catalysed by pyruvate dehydrogenase E1 component subunit alpha: 106526126, pdha1 (106531840); pyruvate dehydrogenase E1 component subunit beta: pdhb (106522351).
2. 2-(alpha-Hydroxyethyl)thiamine diphosphate + Enzyme N6-(lipoyl)lysine <=> [Dihydrolipoyllysine-residue acetyltransferase] S-acetyldihydrolipoyllysine + Thiamin diphosphate (R03270, EC 1.2.4.1). Catalysed by pyruvate dehydrogenase E1 component subunit alpha: 106526126, pdha1; pyruvate dehydrogenase E1 component subunit beta: pdhb.
3. [Dihydrolipoyllysine-residue acetyltransferase] S-acetyldihydrolipoyllysine <=> Acetyl-CoA + Enzyme N6-(dihydrolipoyl)lysine. Acetyl-CoA + Enzyme N6-(dihydrolipoyl)lysine <=> CoA + [Dihydrolipoyllysine-residue acetyltransferase] S-acetyldihydrolipoyllysine (R02569, EC 2.3.1.12). Catalysed by pyruvate dehydrogenase E2 component (dihydrolipoyllysine-residue acetyltransferase): dlat (106514065).
  Alternative to steps 1-3: Pyruvate => Acetyl-CoA. Pyruvate + CoA + NAD+ <=> Acetyl-CoA + CO2 + NADH + H+ (R00209, EC 1.2.1.104). Catalysed by pyruvate dehydrogenase E1 component subunit alpha: 106526126, pdha1; pyruvate dehydrogenase E1 component subunit beta: pdhb; dihydrolipoyl dehydrogenase: dld; pyruvate dehydrogenase E2 component (dihydrolipoyllysine-residue acetyltransferase): dlat.
4. Enzyme N6-(dihydrolipoyl)lysine <=> Enzyme N6-(lipoyl)lysine. Reaction R07618 (dld), as in step 6 of reaction sequence 1.

[Further reactions]
  Acetyl-CoA + Oxaloacetate <=> Citrate. ATP + Citrate + CoA <=> ADP + Orthophosphate + Acetyl-CoA + Oxaloacetate (R00352, EC 2.3.3.8). Catalysed by ATP citrate (pro-S)-lyase: aclyb (106516978), aclya (106527937).
  Oxaloacetate => Phosphoenolpyruvate. GTP + Oxaloacetate <=> GDP + Phosphoenolpyruvate + CO2 (R00431, EC 4.1.1.32). Catalysed by phosphoenolpyruvate carboxykinase (GTP): pck1 (106523357), pck2 (106529772).
  Oxaloacetate => Phosphoenolpyruvate. ITP + Oxaloacetate <=> IDP + Phosphoenolpyruvate + CO2 (R00726, EC 4.1.1.32). Catalysed by phosphoenolpyruvate carboxykinase (GTP): pck1, pck2.
  Pyruvate => Oxaloacetate. ATP + Pyruvate + HCO3- <=> ADP + Orthophosphate + Oxaloacetate (R00344, EC 6.4.1.1). Catalysed by pyruvate carboxylase: pc (106517946).

Name of this pathway: Citrate cycle (TCA cycle) - Austrofundulus limnaeus (annual killifish)
KEGG pathway alim00020
Class: Metabolism > Carbohydrate metabolism

[Modules complete in this genome]
  Citrate cycle, first carbon oxidation, oxaloacetate => 2-oxoglutarate (M00010)
  Citrate cycle, second carbon oxidation, 2-oxoglutarate => oxaloacetate (M00011)
  Gluconeogenesis, oxaloacetate => fructose-6P (M00003)
  Citrate cycle (TCA cycle, Krebs cycle) (M00009)
  Pyruvate oxidation, pyruvate => acetyl-CoA (M00307)
